Organism: Chitinophaga caeni. Proteins placed by automatic annotation (unreviewed entries).

Sub-pathway: D-ribose 5-phosphate from D-ribulose 5-phosphate (non-oxidative stage)
Step 1 of 1: ribose-5-phosphate isomerase (EC 5.3.1.6). Genes: rpiA (COR50_05185, A0A291QRV2)
  aldehydo-D-ribose 5-phosphate = D-ribulose 5-phosphate [RHEA:14657]

Sub-pathway: D-ribulose 5-phosphate from D-glucose 6-phosphate (oxidative stage)
Step 1 of 3: glucose-6-phosphate dehydrogenase (NADP(+)) (EC 1.1.1.49); glucose-6-phosphate dehydrogenase [NAD(P)(+)] (EC 1.1.1.363). Genes: zwf (COR50_01050, A0A291QPD5)
  D-glucose 6-phosphate + NADP(+) = 6-phospho-D-glucono-1,5-lactone + NADPH + H(+) [RHEA:15841]
Step 2 of 3: 6-phosphogluconolactonase (EC 3.1.1.31). Genes: pgl (COR50_01045, A0A291QPK4)
  6-phospho-D-glucono-1,5-lactone + H2O = 6-phospho-D-gluconate + H(+) [RHEA:12556]
Step 3 of 3: phosphogluconate dehydrogenase (NADP(+)-dependent, decarboxylating) (EC 1.1.1.44). Genes: COR50_01055 (A0A291QPD0)
  6-phospho-D-gluconate + NADP(+) = D-ribulose 5-phosphate + CO2 + NADPH [RHEA:10116]

Pathway: pentose phosphate pathway (carbohydrate degradation) in Chitinophaga caeni.
